Pentose phosphate pathway - Methanoplanus endosymbiosus
KEGG pathway mend00030
Organism: Methanoplanus endosymbiosus (Prokaryotes > Archaea > Methanobacteriota > Methanoplanus)
Genes are placed on KEGG's reference pathway by orthology. The organism may not use every step.
Class: Metabolism > Carbohydrate metabolism

[Pentose phosphate pathway, archaea, fructose-6P => ribose-5P (module M00580, complete in this genome)]
1. D-Fructose 6-phosphate <=> D-arabino-Hex-3-ulose 6-phosphate. D-arabino-Hex-3-ulose 6-phosphate <=> D-Fructose 6-phosphate (R05339, EC 5.3.1.27). Catalysed by 6-phospho-3-hexuloisomerase: L6E24_07265, hxlB (L6E24_12570); 3-hexulose-6-phosphate synthase / 6-phospho-3-hexuloisomerase: L6E24_05200.
2. D-arabino-Hex-3-ulose 6-phosphate <=> D-Ribulose 5-phosphate. D-Ribulose 5-phosphate + Formaldehyde <=> D-arabino-Hex-3-ulose 6-phosphate (R05338, EC 4.1.2.43). Catalysed by bifunctional enzyme Fae/Hps: L6E24_11130; 3-hexulose-6-phosphate synthase / 6-phospho-3-hexuloisomerase: L6E24_05200.
3. D-Ribulose 5-phosphate <=> D-Ribose 5-phosphate. D-Ribose 5-phosphate <=> D-Ribulose 5-phosphate (R01056, EC 5.3.1.6). Catalysed by ribose 5-phosphate isomerase A: rpiA (L6E24_04745).

[Further reactions]
* D-Fructose 6-phosphate <=> alpha-D-Glucose 6-phosphate. alpha-D-Glucose 6-phosphate <=> D-Fructose 6-phosphate (R13199, EC 5.3.1.9). Catalysed by glucose-6-phosphate isomerase, archaeal: L6E24_08880.
* alpha-D-Glucose 6-phosphate <=> beta-D-Glucose 6-phosphate (R02739, EC 5.3.1.9). Catalysed by glucose-6-phosphate isomerase, archaeal: L6E24_08880.
* D-Fructose 1,6-bisphosphate <=> D-Glyceraldehyde 3-phosphate. D-Fructose 1,6-bisphosphate <=> Glycerone phosphate + D-Glyceraldehyde 3-phosphate (R01068, EC 4.1.2.13). Catalysed by fructose-bisphosphate aldolase / 6-deoxy-5-ketofructose 1-phosphate synthase: L6E24_12595; fructose-bisphosphate aldolase / 2-amino-3,7-dideoxy-D-threo-hept-6-ulosonate synthase: L6E24_08060, L6E24_08065.
* D-Ribose 5-phosphate <=> 5-Phospho-alpha-D-ribose 1-diphosphate. ATP + D-Ribose 5-phosphate <=> AMP + 5-Phospho-alpha-D-ribose 1-diphosphate (R01049, EC 2.7.6.1). Catalysed by ribose-phosphate pyrophosphokinase: L6E24_06905.
* D-Fructose 1,6-bisphosphate => D-Fructose 6-phosphate. D-Fructose 1,6-bisphosphate + H2O <=> D-Fructose 6-phosphate + Orthophosphate (R00762, EC 3.1.3.11). Catalysed by fructose-1,6-bisphosphatase I: L6E24_02075.
* alpha-D-Glucose 6-phosphate <=> beta-D-Fructose 6-phosphate (R02740, EC 5.3.1.9). Catalysed by glucose-6-phosphate isomerase, archaeal: L6E24_08880.
* alpha-D-Ribose 1-phosphate <=> D-Ribose 5-phosphate (R01057, EC 5.4.2.2). Catalysed by phosphomannomutase / phosphoglucomutase: glmM (L6E24_01060).
* D-Ribose 1,5-bisphosphate <=> D-Ribulose 1,5-bisphosphate (R10555, EC 5.3.1.29). Catalysed by ribose 1,5-bisphosphate isomerase: L6E24_05325.

[Modules complete in this genome]
* PRPP biosynthesis, ribose-5P => PRPP (M00005)
* Pentose phosphate pathway, archaea, fructose-6P => ribose-5P (M00580)
* Pentose bisphosphate pathway (nucleoside degradation), archaea, nucleoside/NMP => 3-PGA/glycerone phosphate (M00968)
